Pyridoxine 5'-phosphate biosynthesis in Rhizobium esperanzae

Class: Cofactor biosynthesis. Proteins placed by automatic annotation (unreviewed entries).

Sub-pathway: pyridoxine 5'-phosphate from D-erythrose 4-phosphate
Step 4 of 5: 4-hydroxythreonine-4-phosphate dehydrogenase (EC 1.1.1.262). Genes: pdxA (GGE15_004514, A0A7W6XX04)
  4-(phosphooxy)-L-threonine + NAD(+) = 3-amino-2-oxopropyl phosphate + CO2 + NADH [RHEA:32275]
Step 5 of 5: pyridoxine 5'-phosphate synthase (EC 2.6.99.2). Genes: pdxJ (GGE15_004411, A0A7W6UMU8)
  3-amino-2-oxopropyl phosphate + 1-deoxy-D-xylulose 5-phosphate = pyridoxine 5'-phosphate + phosphate + 2 H2O + H(+) [RHEA:15265]
